Protein lipoylation via endogenous pathway in Streptomyces netropsis

Class: Protein modification. Proteins placed by automatic annotation (unreviewed entries).

Sub-pathway: protein N(6)-(lipoyl)lysine from octanoyl-[acyl-carrier-protein]
Step 1 of 2: lipoyl(octanoyl) transferase (EC 2.3.1.181). Genes: lipB (FHS38_000653, A0A7W7PC59)
  octanoyl-[ACP] + L-lysyl-[protein] = N(6)-octanoyl-L-lysyl-[protein] + holo-[ACP] + H(+) [RHEA:17665]
Step 2 of 2: lipoyl synthase (EC 2.8.1.8). Genes: lipA (FHS38_000652, A0A7W7PD32)
  [[Fe-S] cluster scaffold protein carrying a second [4Fe-4S](2+) cluster] + N(6)-octanoyl-L-lysyl-[protein] + 2 oxidized [2Fe-2S]-[ferredoxin] + 2 S-adenosyl-L-methionine + 4 H(+) = [[Fe-S] cluster scaffold protein] + N(6)-[(R)-dihydrolipoyl]-L-lysyl-[protein] + 4 Fe(3+) + 2 hydrogen sulfide + 2 5'-deoxyadenosine + 2 L-methionine + 2 reduced [2Fe-2S]-[ferredoxin] [RHEA:16585]
